Lipoprotein biosynthesis (signal peptide cleavage) in Micromonospora chersina

Class: Protein modification. Proteins placed by automatic annotation (unreviewed entries).

Other members. Genes: lspA (GA0070603_5793, A0A1C6VXS0)
